Valine, leucine, and isoleucine metabolism in Bacillus halotolerans RRC 101
Subsystem of AGORA2 Bacillus halotolerans RRC 101, a genome-scale metabolic model of Bacillus halotolerans RRC 101, version 2.01. It holds 45 reactions and 53 genes.

reaction | equation | compartment | EC | gene rule | PMID
(R)-2,3-Dihydroxy-3-methylpentanoate:NADP+ oxidoreductase | (R)-2,3-Dihydroxy-3-methylpentanoate + Nicotinamide adenine dinucleotide phosphate <=> (R)-3-Hydroxy-3-methyl-2-oxopentanoate + proton + Nicotinamide adenine dinucleotide phosphate - reduced | cytosol | 1.1.1.86 | (L236_RS0114075 or WP_024122384.1) or (L236_RS0114075 or WP_024122384.1) | -
(S)-2-Aceto-2-hydroxybutanoate isomerase | (S)-2-Aceto-2-hydroxybutanoate <=> (R)-3-Hydroxy-3-methyl-2-oxopentanoate | cytosol | 1.1.1.86, 5.4.99.3 | (L236_RS0114075 or WP_024122384.1) or (WP_024122384.1 or L236_RS0114075) | -
(S)-2-methylbutanoyl-CoA:enzyme N6-(dihydrolipoyl)lysine S-(2-methylbutanoyl)transferase | 2-methylbutanoyl-CoA(4-) + dihydrolipoamide <=> S-(2-Methylbutanoyl)-dihydrolipoamide + Coenzyme A | cytosol | 2.3.1.168 | L236_RS0111615 | -
3-methylbutanoyl-CoA:enzyme N6-(dihydrolipoyl)lysine | dihydrolipoamide + Isovaleryl-CoA <=> S-(2-Methylbutanoyl)-dihydrolipoamide + Coenzyme A | cytosol | 2.3.1.168 | L236_RS0111615 | -
LPAMMBT2 | 2-Methyl-1-hydroxybutyl-TPP + lipoamide <=> S-(2-Methylbutanoyl)-dihydrolipoamide + Thiamine diphosphate | cytosol | 1.2.4.4 | L236_RS0111620 and L236_RS0111625 | -
Branched-chain alpha-keto acid dehydrogenase, E1 component, beta subunit (EC 1.2.4.4) | 3-methyl-2-oxobutanoate + proton + Thiamine diphosphate => 2-Methyl-1-hydroxypropyl-TPP + Carbon dioxide | cytosol | 1.2.4.4 | L236_RS0111620 and L236_RS0111625 | -
LPAMMPT | 2-Methyl-1-hydroxypropyl-TPP + lipoamide <=> S-(2-Methylpropanoyl)-dihydrolipoamide + Thiamine diphosphate | cytosol | 1.2.4.4 | L236_RS0111620 and L236_RS0111625 | -
2-methylpropanoyl-coa[c]:enzyme N6-(dihydrolipoyl)lysine | dihydrolipoamide + isobutyryl-CoA(4-) <=> S-(2-Methylpropanoyl)-dihydrolipoamide + Coenzyme A | cytosol | 2.3.1.168 | L236_RS0111615 | -
3 methyl 2 oxopentanoate decarboxylase | 3-methyl-2-oxopentanoate + proton + Thiamine diphosphate => 2-Methyl-1-hydroxybutyl-TPP + Carbon dioxide | cytosol | 1.2.4.4 | L236_RS0111620 and L236_RS0111625 | -
4-methyl-2-oxopentanoate decarboxylase | 4-methyl-2-oxopentanoate + proton + Thiamine diphosphate => 3-Methyl-1-hydroxybutyl-TPP + Carbon dioxide | cytosol | 1.2.4.4 | L236_RS0111625 and L236_RS0111620 | -
LPAMMBT | 3-Methyl-1-hydroxybutyl-TPP + lipoamide <=> S-(3-Methylbutanoyl)-dihydrolipoamide + Thiamine diphosphate | cytosol | 1.2.4.4 | L236_RS0111620 and L236_RS0111625 | -
(S)-2-Aceto-2-hydroxybutanoate pyruvate-lyase (carboxylating) | 2-Oxobutanoate + Hydroxy ethyl Thiamin diphosphate <=> (S)-2-Aceto-2-hydroxybutanoate + Thiamine diphosphate | cytosol | 2.2.1.6 | ((WP_024122385.1 or L236_RS0114080) and L236_RS0114085) or (WP_024122386.1 or WP_024123079.1) | -
pyruvatethiamin diphosphate acetaldehydetransferase | proton + Pyruvate + Thiamine diphosphate => Carbon dioxide + Hydroxy ethyl Thiamin diphosphate | cytosol | 2.2.1.6 | (L236_RS0114085 and (WP_024122385.1 or L236_RS0114080)) or L236_RS0118185 or (L236_RS0107320 and L236_RS0107315) or (WP_024123079.1 or WP_024122386.1) | -
2-Acetolactate pyruvate-lyase (carboxylating) | (S)-2-Acetolactate + Thiamine diphosphate <=> Hydroxy ethyl Thiamin diphosphate + Pyruvate | cytosol | 2.2.1.6 | ((L236_RS0114080 or WP_024122385.1) and L236_RS0114085) or L236_RS0118185 or (WP_024123079.1 or WP_024122386.1) | -
acetolactate synthase | proton + 2 Pyruvate => (S)-2-Acetolactate + Carbon dioxide | cytosol | 2.2.1.6 | WP_024123079.1 or WP_024122386.1 | -
(S)-2-Acetolactate isomerase | (S)-2-Acetolactate <=> 2-Oxo-3-hydroxyisovalerate | cytosol | 5.4.99.3, 1.1.1.86 | WP_024122384.1 or L236_RS0114075 | -
ketol-acid reductoisomerase (2,3-dihydroxy-3-methylbutanoate) | (R)-2,3-Dihydroxy-3-methylbutanoate + Nicotinamide adenine dinucleotide phosphate <=> 2-Oxo-3-hydroxyisovalerate + proton + Nicotinamide adenine dinucleotide phosphate - reduced | cytosol | 1.1.1.86 | (L236_RS0114075 or WP_024122384.1) or (WP_024122384.1 or L236_RS0114075) | -
ketol-acid reductoisomerase (2,3-dihydroxy-3-methylbutanoate) | (R)-2,3-Dihydroxy-3-methylbutanoate + Nicotinamide adenine dinucleotide phosphate <=> (S)-2-Acetolactate + proton + Nicotinamide adenine dinucleotide phosphate - reduced | cytosol | 1.1.1.86 | (WP_024122384.1 or L236_RS0114075) or (L236_RS0114075 or WP_024122384.1) | -
Lipoamide synthase | S-Acetyldihydrolipoamide + Thiamine diphosphate => Hydroxy ethyl Thiamin diphosphate + lipoamide | cytosol | 1.2.4.1 | L236_RS0107320 and L236_RS0107315 | -
(S)-2-methylbutanoyl-CoA:oxygen 2,3-oxidoreductase | 2 2-methylbutanoyl-CoA(4-) + O2 => 2 2-methylcrotonoyl-CoA(4-) + 2 Water | cytosol | 1.3.8.1 | L236_RS0111680 or L236_RS0101555 or L236_RS0116470 or L236_RS0118840 | -
3-Methylbutanoyl-CoA:(acceptor) 2,3-oxidoreductase | Flavin adenine dinucleotide oxidized + Isovaleryl-CoA <=> 3-methylbut-2-enoyl-CoA(4-) + Flavin adenine dinucleotide reduced | cytosol | 1.3.8.4 | L236_RS0109460 or L236_RS0109455 | -
Methylcrotonyl-CoA carboxylase ireversible | 3-methylbut-2-enoyl-CoA(4-) + ATP + Bicarbonate => trans-3-methylglutaconyl-CoA(5-) + ADP + proton + hydrogenphosphate | cytosol | 6.4.1.4 | L236_RS0109445 and L236_RS0109425 | -
(S)-3-Hydroxy-3-methylglutaryl-CoA hydro-lyase | Hydroxymethylglutaryl-CoA <=> trans-3-methylglutaconyl-CoA(5-) + Water | cytosol | 4.2.1.18 | (L236_RS0108660 or L236_RS0109430) or (L236_RS0109430 or L236_RS0108660) | -
acyl-CoA dehydrogenase (Isobutiryl-CoA) | 2 isobutyryl-CoA(4-) + O2 => 2 2-Methylprop-2-enoyl-CoA + 2 Water | cytosol | 1.3.8.1 | L236_RS0111680 or L236_RS0101555 or L236_RS0116470 or L236_RS0118840 | -
(2S)-alpha-Leucine 2,3-aminomutase | L-leucine <=> (3R)-beta-Leucine | cytosol | - | WP_024122706.1 or WP_024122605.1 or L236_RS0115410 | -
dihydroxy-acid dehydratase (2,3-dihydroxy-3-methylbutanoate) | (R)-2,3-Dihydroxy-3-methylbutanoate => 3-methyl-2-oxobutanoate + Water | cytosol | 4.2.1.9 | L236_RS0110465 or WP_024121795.1 | -
3-methyl-2-oxobutanoate synthase | 3-Carboxy-3-hydroxy-4-methylpentanoate + Coenzyme A + proton <=> 3-methyl-2-oxobutanoate + Acetyl-CoA + Water | cytosol | 2.3.3.13, 4.1.3.12 | L236_RS0114070 or WP_024122383.1 | -
Valine dehydrogenase (NAD+) | Water + Nicotinamide adenine dinucleotide + L-valine <=> 3-methyl-2-oxobutanoate + proton + Nicotinamide adenine dinucleotide - reduced + Ammonium | cytosol | 1.4.1.23 | bcd or L236_RS0111640 | -
Valine Transaminase | 2-Oxoglutarate + L-valine <=> 3-methyl-2-oxobutanoate + L-glutamate | cytosol | 2.6.1.42, 2.6.1.6 | L236_RS0119610 or L236_RS0100380 | -
Isoleucine Transaminase | 2-Oxoglutarate + L-isoleucine <=> 3-methyl-2-oxopentanoate + L-glutamate | cytosol | 2.6.1.42 | L236_RS0100380 or L236_RS0119610 | -
Leucine Transaminase | 2-Oxoglutarate + L-leucine <=> 4-methyl-2-oxopentanoate + L-glutamate | cytosol | 2.6.1.42, 2.6.1.6, 2.6.1.67 | L236_RS0100380 or L236_RS0119610 | -
Dihydroxy-acid dehydratase (2,3-dihydroxy-3-methylpentanoate) | (R)-2,3-Dihydroxy-3-methylpentanoate => 3-methyl-2-oxopentanoate + Water | cytosol | 4.2.1.9 | WP_024121795.1 or L236_RS0110465 | -
3 hydroxyisobutyrate dehydrogenase | 3-hydroxy-2-methylpropanoate + Nicotinamide adenine dinucleotide => 2-methyl-3-oxopropanoate + proton + Nicotinamide adenine dinucleotide - reduced | cytosol | 1.1.1.31 | L236_RS0116480 or WP_024122777.1 | -
methylmalonate-semialdehyde dehydrogenase | 2-methyl-3-oxopropanoate + Coenzyme A + Nicotinamide adenine dinucleotide => Carbon dioxide + Nicotinamide adenine dinucleotide - reduced + Propanoyl-CoA | cytosol | 1.2.1.27 | L236_RS0120265 | -
(2R,3S)-3-methylmalate:NAD+ oxidoreductase | D-erythro-3-Methylmalate + Nicotinamide adenine dinucleotide => 2-Oxobutanoate + Carbon dioxide + Nicotinamide adenine dinucleotide - reduced | cytosol | - | L236_RS0114065 or WP_024122382.1 | -
3-isopropylmalate dehydrogenase (EC 1.1.1.85) | 3-Carboxy-2-hydroxy-4-methylpentanoate + Nicotinamide adenine dinucleotide <=> 3-Carboxy-4-methyl-2-oxopentanoate + proton + Nicotinamide adenine dinucleotide - reduced | cytosol | 1.1.1.85 | (WP_024122382.1 or L236_RS0114065) or (L236_RS0114065 or WP_024122382.1) | -
2-Oxo-4-methyl-3-carboxypentanoate decarboxylation | 3-Carboxy-4-methyl-2-oxopentanoate + proton => 4-methyl-2-oxopentanoate + Carbon dioxide | cytosol | 1.1.1.85 | WP_024122382.1 or L236_RS0114065 | -
3-isopropylmalate dehydratase | 3-Carboxy-2-hydroxy-4-methylpentanoate <=> 2-Isopropylmaleate + Water | cytosol | 4.2.1.33 | (L236_RS0114055 or WP_024122380.1) or (L236_RS0114060 or WP_024122381.1) or ((L236_RS0114060 or WP_024122381.1) and (WP_024122380.1 or L236_RS0114055)) | -
2-isopropylmalate hydratase | 2-Isopropylmaleate + Water <=> 3-Carboxy-3-hydroxy-4-methylpentanoate | cytosol | 4.2.1.33 | (WP_024122380.1 or L236_RS0114055) or (L236_RS0114060 or WP_024122381.1) or ((L236_RS0114060 or WP_024122381.1) and (WP_024122380.1 or L236_RS0114055)) | -
L-leucine:NAD+ oxidoreductase(deaminating) irreversible | Water + L-leucine + Nicotinamide adenine dinucleotide => 4-methyl-2-oxopentanoate + proton + Nicotinamide adenine dinucleotide - reduced + Ammonium | cytosol | - | L236_RS0111640 or bcd | -
ile-L[c]:nad[c]+ oxidoreductase(deaminating) irreversible | Water + L-isoleucine + Nicotinamide adenine dinucleotide => 3-methyl-2-oxopentanoate + proton + Nicotinamide adenine dinucleotide - reduced + Ammonium | cytosol | - | bcd or L236_RS0111640 | -
2-Methylacetyl-CoA thiolase | 2-methylacetoacetyl-CoA(4-) + Coenzyme A => Acetyl-CoA + Propanoyl-CoA | cytosol | 2.3.1.16 | L236_RS0111690 or L236_RS0104775 | -
(2R,3S)-2-methylmalyl-CoA hydro-lyase (2-methylfumaryl-CoA-forming) | L-erythro-3-Methylmalyl-CoA <=> Water + proton + Mesaconyl-CoA | cytosol | - | WP_024122405.1 or WP_024120767.1 or L236_RS0114220 or WP_024121477.1 or WP_024121476.1 or L236_RS0108665 | -
methylmalonate-semialdehyde dehydrogenase (malonic semialdehyde) | Coenzyme A + 3-oxopropanoate + Nicotinamide adenine dinucleotide => Acetyl-CoA + Carbon dioxide + Nicotinamide adenine dinucleotide - reduced | cytosol | 1.2.1.27 | L236_RS0120265 | -
3-oxoacid CoA-transferase (Succinyl-CoA: acetoacetate) | Acetoacetate + Succinyl-CoA => Acetoacetyl-CoA + Succinate | cytosol | 2.8.3.5 | L236_RS0119825 or L236_RS0119830 | -

Genes: L236_RS0114075, WP_024122384.1, L236_RS0111615, L236_RS0111620, L236_RS0111625, L236_RS0114070, WP_024122383.1, WP_024122385.1, L236_RS0114080, L236_RS0114085, WP_024122386.1, WP_024123079.1, L236_RS0118185, L236_RS0107320, L236_RS0107315, L236_RS0111680, L236_RS0101555, L236_RS0116470, L236_RS0118840, L236_RS0109460, L236_RS0109455, WP_024122706.1, WP_024122605.1, L236_RS0115410, L236_RS0110465, WP_024121795.1, L236_RS0116480, WP_024122777.1, L236_RS0100380, L236_RS0119610, L236_RS0114065, WP_024122382.1, L236_RS0114055, WP_024122380.1, L236_RS0114060, WP_024122381.1, L236_RS0111640, bcd, L236_RS0111690, L236_RS0104775, L236_RS0109445, L236_RS0109425, L236_RS0108660, L236_RS0109430, WP_024122405.1, WP_024120767.1, L236_RS0114220, WP_024121477.1, WP_024121476.1, L236_RS0108665, L236_RS0120265, L236_RS0119825, L236_RS0119830